A KEGG organism pathway
Organism: Helicobacter cholecystus (Prokaryotes > Bacteria > Campylobacterota > Helicobacter)
Derived from the reference map by orthology, which does not show that the pathway is active here.

Reaction sequence 1 (genes listed for only part of it)
(1) D-Glyceraldehyde 3-phosphate + Pyruvate <=> 1-Deoxy-D-xylulose 5-phosphate. Pyruvate + D-Glyceraldehyde 3-phosphate <=> 1-Deoxy-D-xylulose 5-phosphate + CO2 (R05636, EC 2.2.1.7). Catalysed by 1-deoxy-D-xylulose-5-phosphate synthase: dxs (NCTC13205_00233).
(2) 1-Deoxy-D-xylulose 5-phosphate => 2-C-Methyl-D-erythritol 4-phosphate. 2-C-Methyl-D-erythritol 4-phosphate + NADP+ <=> 1-Deoxy-D-xylulose 5-phosphate + NADPH + H+ (R05688, EC 1.1.1.267). Catalysed by 1-deoxy-D-xylulose-5-phosphate reductoisomerase: dxr (NCTC13205_00075).
(3) 2-C-Methyl-D-erythritol 4-phosphate => 4-(Cytidine 5'-diphospho)-2-C-methyl-D-erythritol. 2-C-Methyl-D-erythritol 4-phosphate + CTP <=> 4-(Cytidine 5'-diphospho)-2-C-methyl-D-erythritol + Diphosphate (R05633, EC 2.7.7.60). Catalysed by 2-C-methyl-D-erythritol 4-phosphate cytidylyltransferase / 2-C-methyl-D-erythritol 2,4-cyclodiphosphate synthase: ispDF (NCTC13205_00024).
(4) 4-(Cytidine 5'-diphospho)-2-C-methyl-D-erythritol => 2-Phospho-4-(cytidine 5'-diphospho)-2-C-methyl-D-erythritol. 4-(Cytidine 5'-diphospho)-2-C-methyl-D-erythritol + ATP <=> 2-Phospho-4-(cytidine 5'-diphospho)-2-C-methyl-D-erythritol + ADP (R05634, EC 2.7.1.148). Catalysed by 4-diphosphocytidyl-2-C-methyl-D-erythritol kinase: ispE (NCTC13205_00042).
(5) 2-Phospho-4-(cytidine 5'-diphospho)-2-C-methyl-D-erythritol => 2-C-Methyl-D-erythritol 2,4-cyclodiphosphate. 2-Phospho-4-(cytidine 5'-diphospho)-2-C-methyl-D-erythritol <=> 2-C-Methyl-D-erythritol 2,4-cyclodiphosphate + CMP (R05637, EC 4.6.1.12). Catalysed by 2-C-methyl-D-erythritol 4-phosphate cytidylyltransferase / 2-C-methyl-D-erythritol 2,4-cyclodiphosphate synthase: ispDF.
(6) 2-C-Methyl-D-erythritol 2,4-cyclodiphosphate => 1-Hydroxy-2-methyl-2-butenyl 4-diphosphate. 2-C-Methyl-D-erythritol 2,4-cyclodiphosphate + 2 Reduced ferredoxin <=> 1-Hydroxy-2-methyl-2-butenyl 4-diphosphate + H2O + 2 Oxidized ferredoxin (R08689, EC 1.17.7.1). Catalysed by (E)-4-hydroxy-3-methylbut-2-enyl-diphosphate synthase: gcpE (NCTC13205_00433). Alternatively: 1-Hydroxy-2-methyl-2-butenyl 4-diphosphate + H2O + Oxidized flavodoxin <=> 2-C-Methyl-D-erythritol 2,4-cyclodiphosphate + Reduced flavodoxin (R10859, EC 1.17.7.3). Catalysed by (E)-4-hydroxy-3-methylbut-2-enyl-diphosphate synthase: gcpE.
(7) 1-Hydroxy-2-methyl-2-butenyl 4-diphosphate => Isopentenyl diphosphate. 1-Hydroxy-2-methyl-2-butenyl 4-diphosphate + 2 Reduced ferredoxin + 2 H+ <=> Isopentenyl diphosphate + 2 Oxidized ferredoxin + H2O (R05884, EC 1.17.7.4). Catalysed by 4-hydroxy-3-methylbut-2-en-1-yl diphosphate reductase: lytB (NCTC13205_01278).
(8) Isopentenyl diphosphate <=> Dimethylallyl diphosphate. Reaction R01123. No gene is listed for this step.

Further reactions
- trans-Anhydromevalonate 5-phosphate => Isopentenyl phosphate. trans-Anhydromevalonate 5-phosphate <=> Isopentenyl phosphate + CO2 (R12895, EC 4.1.1.126). Catalysed by flavin prenyltransferase: ubiD (NCTC13205_00925).
- 1-Hydroxy-2-methyl-2-butenyl 4-diphosphate => Dimethylallyl diphosphate. Dimethylallyl diphosphate + 2 Oxidized ferredoxin + H2O <=> 1-Hydroxy-2-methyl-2-butenyl 4-diphosphate + 2 Reduced ferredoxin + 2 H+ (R08210, EC 1.17.7.4). Catalysed by 4-hydroxy-3-methylbut-2-en-1-yl diphosphate reductase: lytB.
- trans,trans-Farnesyl diphosphate => di-trans,poly-cis-Undecaprenyl diphosphate. trans,trans-Farnesyl diphosphate + 8 Isopentenyl diphosphate <=> di-trans,poly-cis-Undecaprenyl diphosphate + 8 Diphosphate (R06447, EC 2.5.1.31). Catalysed by undecaprenyl diphosphate synthase: uppS (NCTC13205_00342).
- trans,trans-Farnesyl diphosphate => all-trans-Octaprenyl diphosphate. trans,trans-Farnesyl diphosphate + 5 Isopentenyl diphosphate <=> all-trans-Octaprenyl diphosphate + 5 Diphosphate (R09248, EC 2.5.1.90). Catalysed by octaprenyl-diphosphate synthase: ispB (NCTC13205_00193).

Name of this pathway: Terpenoid backbone biosynthesis - Helicobacter cholecystus
KEGG pathway hcl00900
Class: Metabolism > Metabolism of terpenoids and polyketides
